One subsystem of EMBL GEMs Spiroplasma sabaudiense Ar 1343, a genome-scale metabolic model of Spiroplasma sabaudiense Ar 1343: 17 reactions.
The model file names no subsystems; reactions are grouped by the subsystem or pathway that their identifiers have in BiGG, VMH, KEGG or MetaCyc, so a group may be only a fragment of its pathway.

1. N-acetylmuramate transport via diffusion (extracellular to periplasm)
   N-Acetylmuramate [extracellular space] → N-Acetylmuramate [periplasm]

2. Aminoimidazole riboside transport via diffusion extracellular to periplasm
   Aminoimidazole-riboside [extracellular space] ⇌ Aminoimidazole-riboside [periplasm]

3. L-arginine transport via diffusion (extracellular to periplasm)
   L-Arginine [extracellular space] ⇌ L-Arginine [periplasm]

4. L-aspartate transport via diffusion (extracellular to periplasm)
   L-Aspartate [extracellular space] ⇌ L-Aspartate [periplasm]

5. Calcium (Ca+2) transport via diffusion (extracellular to periplasm), EC 3.6.3.8
   Calcium [extracellular space] ⇌ Calcium [periplasm]

6. Formaldehyde transport via diffusion (extracellular to periplasm)
   Formaldehyde [extracellular space] ⇌ Formaldehyde [periplasm]

7. Iron (III) transport via diffusion (extracellular to periplasm)
   Fe3+ [extracellular space] ⇌ Fe3+ [periplasm]

8. Glycerophoglycerol transport via diffusion (extracellular to periplasm)
   Glycerophosphoglycerol [extracellular space] ⇌ Glycerophosphoglycerol [periplasm]

9. H2O transport via diffusion (extracellular to periplasm)
   H2O [extracellular space] ⇌ H2O [periplasm]
   Genes: none (spontaneous)

10. Isethionate transport via diffusion (extracellular to periplasm)
   Isethionic acid [extracellular space] ⇌ Isethionic acid [periplasm]

11. Magnesium (Mg+2) transport via diffusion (extracellular to periplasm)
   Magnesium [extracellular space] ⇌ Magnesium [periplasm]

12. Ammonia transport via diffusion (extracellular to periplasm)
   Ammonium [extracellular space] ⇌ Ammonium [periplasm]
   Genes: none (spontaneous)

13. Nitrite transport via diffusion (extracellular to periplasm)
   Nitrite [extracellular space] ⇌ Nitrite [periplasm]

14. L-Prolinylglycine transport via diffusion (extracellular to periplasm)
   L-Prolinylglycine [extracellular space] ⇌ L-Prolinylglycine [periplasm]

15. Pyridoxal transport via diffusion (extracellular)
   Pyridoxal [extracellular space] ⇌ Pyridoxal [periplasm]

16. Ribose transport via diffusion (extracellular to periplasm)
   D-Ribose [extracellular space] ⇌ D-Ribose [periplasm]

17. L-tryptophan transport via diffusion (extracellular to periplasm)
   L-Tryptophan [extracellular space] ⇌ L-Tryptophan [periplasm]

Subsystem: Transport, Outer Membrane Porin